L-methionine biosynthesis via salvage pathway in Crenothrix polyspora

Class: Amino-acid biosynthesis. Proteins placed by automatic annotation (unreviewed entries).

Sub-pathway: L-methionine from S-methyl-5-thio-alpha-D-ribose 1-phosphate
Step 1 of 6: S-methyl-5-thioribose-1-phosphate isomerase (EC 5.3.1.23). Genes: mtnA (CRENPOLYSF1_190032, A0A1R4H524), mtnA (CRENPOLYSF2_2660004, A0A1R4H7W2)
  5-(methylsulfanyl)-alpha-D-ribose 1-phosphate = 5-(methylsulfanyl)-D-ribulose 1-phosphate [RHEA:19989]
  5-deoxy-alpha-D-ribose 1-phosphate = 5-deoxy-D-ribulose 1-phosphate [RHEA:61296]
Step 2 of 6: methylthioribulose 1-phosphate dehydratase (EC 4.2.1.109). Genes: mtnB (CRENPOLYSF1_200077, A0A1R4H695), mtnB (CRENPOLYSF2_2900018, A0A1R4HA94)
  5-(methylsulfanyl)-D-ribulose 1-phosphate = 5-methylsulfanyl-2,3-dioxopentyl phosphate + H2O [RHEA:15549]
Step 3 of 6: acireductone synthase (EC 3.1.3.77). Genes: mtnC (CRENPOLYSF1_200075, A0A1R4H6E2), mtnC (CRENPOLYSF2_2900016, A0A1R4H9D2)
  5-methylsulfanyl-2,3-dioxopentyl phosphate + H2O = 1,2-dihydroxy-5-(methylsulfanyl)pent-1-en-3-one + phosphate [RHEA:21700]
Step 5 of 6: acireductone dioxygenase (Fe(2+)-requiring) (EC 1.13.11.54); acireductone dioxygenase (Ni(2+)-requiring) (EC 1.13.11.53). Genes: mtnD (CRENPOLYSF1_200076, A0A1R4H684), mtnD (CRENPOLYSF2_2900017, A0A1R4H989)
  1,2-dihydroxy-5-(methylsulfanyl)pent-1-en-3-one + O2 = 4-methylsulfanyl-2-oxobutanoate + formate + 2 H(+) [RHEA:24504]
  1,2-dihydroxy-5-(methylsulfanyl)pent-1-en-3-one + O2 = 3-(methylsulfanyl)propanoate + CO + formate + 2 H(+) [RHEA:14161]
